A KEGG organism pathway
Organism: Emys orbicularis (European pond turtle) (Eukaryotes > Animals > Reptiles > Testudines)
Projected from a reference pathway through KEGG orthologs, so not all of it need apply to this organism.
Only part of this genome's gene assignments is listed here.

Genes:
- CDK7 (135880316): cyclin-dependent kinase 7 [K02202; EC 2.7.11.22, 2.7.11.23]
- TBP (135875532): transcription initiation factor TFIID TATA-box-binding protein [K03120]
- TBPL1 (135875913): transcription initiation factor TFIID TATA-box-binding protein [K03120]
- TBPL2 (135878275): transcription initiation factor TFIID TATA-box-binding protein [K03120]
- GTF2I (135890972): transcription initiation factor TFII-I [K03121]
- GTF2A2 (135884738): transcription initiation factor TFIIA small subunit [K03123]
- GTF2B (135882431): transcription initiation factor TFIIB [K03124]
- TAF12 (135893814): transcription initiation factor TFIID subunit 12 [K03126]
- TAF13 (135883167): transcription initiation factor TFIID subunit 13 [K03127]
- TAF2 (135873302): transcription initiation factor TFIID subunit 2 [K03128]
- TAF4 (135886747): transcription initiation factor TFIID subunit 4 [K03129]
- TAF5L (135876550): transcription initiation factor TFIID subunit 5 [K03130]
- TAF5 (135881335): transcription initiation factor TFIID subunit 5 [K03130]
- TAF11 (135877997): transcription initiation factor TFIID subunit 11 [K03135]
- GTF2E1 (135883272): transcription initiation factor TFIIE subunit alpha [K03136]
- GTF2E2 (135879228): transcription initiation factor TFIIE subunit beta [K03137]
- GTF2F2 (135884115): transcription initiation factor TFIIF subunit beta [K03139; EC 5.6.2.-]
- GTF2H1 (135877647): transcription initiation factor TFIIH subunit 1 [K03141]
- 135879929: transcription initiation factor TFIIH subunit 2 [K03142]
- GTF2H4 (135888231): transcription initiation factor TFIIH subunit 4 [K03144]
- ERCC3 (135885523): DNA excision repair protein ERCC-3 [K10843; EC 5.6.2.4]
- GTF2H5 (135876048): TFIIH basal transcription factor complex TTD-A subunit [K10845]
- TAF8 (135878342): transcription initiation factor TFIID subunit 8 [K14649]
- TAF3 (135884543): transcription initiation factor TFIID subunit 3 [K14650]

This pathway is Basal transcription factors - Emys orbicularis (European pond turtle).
KEGG pathway eob03022
Class: Genetic Information Processing > Transcription
